Organism: Mus musculus (translated from human by orthology)
Modification: dephosphorylation

Substrates and sites (the sources may list a subunit or partner of the modifying enzyme):
1. Mdm2: Ser163 [SIGNOR; PMID 33414453]

Enzyme: Pdxp
Protein name: Chronophin